Glyoxylate cycle in Kwoniella mangroviensis CBS 10435

Class: Carbohydrate metabolism. Proteins placed by automatic annotation (unreviewed entries).

Sub-pathway: (S)-malate from isocitrate
Step 2 of 2: malate synthase (EC 2.3.3.9). Genes: L486_02890 (A0A1B9IXF2)
  glyoxylate + acetyl-CoA + H2O = (S)-malate + CoA + H(+) [RHEA:18181]
